EMBL GEMs Marinospirillum minutulum DSM 6287: Fatty Acid Degradation
Organism: Marinospirillum minutulum DSM 6287
3 reactions and 3 genes.
The model file names no subsystems; reactions are grouped by the subsystem or pathway that their identifiers have in BiGG, VMH, KEGG or MetaCyc, so a group may be only a fragment of its pathway.

1. Acyl-CoA dehydrogenase (butanoyl-CoA), EC 1.3.99.2
   Crotonoyl-CoA + H+ + Nicotinamide adenine dinucleotide - reduced => Butanoyl-CoA + Nicotinamide adenine dinucleotide  (cytosol)
   Genes: WP_027848462.1

2. Acyl-CoA dehydrogenase (hexanoyl-CoA), EC 1.3.1.44
   H+ + Trans-Hex-2-enoyl-CoA + Nicotinamide adenine dinucleotide - reduced => Hexanoyl-CoA (n-C6:0CoA) + Nicotinamide adenine dinucleotide  (cytosol)
   Genes: WP_027848462.1

3. Fatty acid  CoA ligase  tetradecanoate
   ATP + Coenzyme A + Tetradecanoate (n-C14:0) => AMP + Diphosphate + Tetradecanoyl-CoA (n-C14:0CoA)  (cytosol)
   Genes: WP_027848033.1 or WP_027848459.1

Genes: WP_027848462.1, WP_027848033.1, WP_027848459.1